MapMan bin: Secondary metabolism > phenolics > flavonoid biosynthesis > polyketide/acetate pathway
Species: Chlamydomonas reinhardtii
Database: MapMan bin assignment (PLAZA 5.0)
Identifier: 9.2.2.1
Parent bin: Secondary metabolism > phenolics > flavonoid biosynthesis
Child terms with annotated genes: Secondary metabolism > phenolics > flavonoid biosynthesis > polyketide/acetate pathway > 3-ketoacyl-CoA thiolase (KAT) (1); Secondary metabolism > phenolics > flavonoid biosynthesis > polyketide/acetate pathway > acetyl-CoA carboxylase (ACC) (1)

Secondary metabolism > phenolics > flavonoid biosynthesis > polyketide/acetate pathway > 3-ketoacyl-CoA thiolase (KAT) (1):
- CHLRE_17g723650v5 (uncharacterized protein)

Secondary metabolism > phenolics > flavonoid biosynthesis > polyketide/acetate pathway > acetyl-CoA carboxylase (ACC) (1):
- CHLRE_08g373050v5 (uncharacterized protein)
